Heme biosynthesis in Paraburkholderia xenovorans LB400

Genome GCF_000013645.1 (Betaproteobacteria); 13 of 14 orthologous groups present.

- GlnS, Glutamyl-tRNA synthetase (COG0008; EC 6.1.1.17): BXE_RS05635 (WP_011487422.1, 296 aa), BXE_RS13790 (WP_011488902.1, 469 aa), BXE_RS15440 (WP_011489209.1, 569 aa)
- HemA, Glutamyl-tRNA reductase (COG0373; EC 1.2.1.70): BXE_RS19705 (WP_011489963.1, 428 aa)
- HemL, Glutamate-1-semialdehyde aminotransferase (COG0001; EC 5.4.3.8): BXE_RS17475 (WP_011489556.1, 427 aa)
- HemB, Delta-aminolevulinic acid dehydratase (porphobilinogen synthase) (COG0113; EC 4.2.1.24): BXE_RS20175 (WP_011490045.1, 332 aa)
- HemC, Porphobilinogen deaminase (COG0181; EC 2.5.1.61): BXE_RS05060 (WP_038456711.1, 332 aa)
- HemD, Uroporphyrinogen-III synthase (COG1587; EC 4.2.1.75): BXE_RS05065 (WP_011487318.1, 672 aa)
- HemE, Uroporphyrinogen-III decarboxylase (COG0407; EC 4.1.1.37): BXE_RS21650 (WP_011490285.1, 366 aa)
- HemF, Coproporphyrinogen III oxidase, oxygen-dependent (COG0408; EC 1.3.3.3): BXE_RS05790 (WP_011487454.1, 307 aa)
- HemN, Coproporphyrinogen III oxidase, SAM-dependent (COG0635; EC 1.3.98.3): BXE_RS17445 (WP_011489551.1, 409 aa), BXE_RS17630 (WP_011489585.1, 461 aa)
- FldA, Protoporphyrinogen IX dehydrogenase (menaquionone) (COG0716; EC 1.3.5.3): BXE_RS12735 (WP_038457813.1, 171 aa), BXE_RS34920 (WP_011492830.1, 175 aa)
- HemY, Protoporphyrinogen IX oxidase (COG1232; EC 1.3.3.4): BXE_RS03320 (WP_011487005.1, 427 aa), BXE_RS31395 (WP_233518948.1, 453 aa), BXE_RS36685 (WP_011493174.1, 422 aa), BXE_RS41925 (WP_011494226.1, 503 aa)
- HemJ, Protoporphyrinogen oxidase HemJ (COG1981; EC 1.3.99.-): BXE_RS18970 (WP_007180398.1, 138 aa)
- HemH, Protoheme ferro-lyase (ferrochelatase) (COG0276; EC 4.99.1.1): BXE_RS02485 (WP_011486856.1, 356 aa)
Not found in this genome: CysG2 (COG1648)
